Pathway: Lipoic acid metabolism - Rhodococcoides fascians D188
KEGG pathway rfa00785
Organism: Rhodococcoides fascians D188 (Prokaryotes > Bacteria > Actinomycetota > Rhodococcoides)
Genes are placed on KEGG's reference pathway by orthology. The organism may not use every step.
Class: Metabolism > Metabolism of cofactors and vitamins

Pyruvate oxidation, pyruvate => acetyl-CoA (module M00307, complete in this genome):
Step 1: Pyruvate + Thiamin diphosphate => 2-(alpha-Hydroxyethyl)thiamine diphosphate. Pyruvate + Thiamin diphosphate <=> 2-(alpha-Hydroxyethyl)thiamine diphosphate + CO2 (R00014, EC 1.2.4.1). Catalysed by pyruvate dehydrogenase E1 component: aceE_1 (A3L23_01325), aceE_2 (A3L23_03837).
Step 2: 2-(alpha-Hydroxyethyl)thiamine diphosphate + Enzyme N6-(lipoyl)lysine <=> [Dihydrolipoyllysine-residue acetyltransferase] S-acetyldihydrolipoyllysine + Thiamin diphosphate (R03270, EC 1.2.4.1). Catalysed by pyruvate dehydrogenase E1 component: aceE_1, aceE_2.
Step 3: [Dihydrolipoyllysine-residue acetyltransferase] S-acetyldihydrolipoyllysine => Acetyl-CoA + Enzyme N6-(dihydrolipoyl)lysine. Acetyl-CoA + Enzyme N6-(dihydrolipoyl)lysine <=> CoA + [Dihydrolipoyllysine-residue acetyltransferase] S-acetyldihydrolipoyllysine (R02569, EC 2.3.1.12). Catalysed by pyruvate dehydrogenase E2 component (dihydrolipoyllysine-residue acetyltransferase): pdhC_2 (A3L23_01014), dlaT (A3L23_03888).
Alternative to steps 1-3: Pyruvate => Acetyl-CoA. Pyruvate + CoA + NAD+ <=> Acetyl-CoA + CO2 + NADH + H+ (R00209, EC 1.2.1.104). Catalysed by pyruvate dehydrogenase E1 component: aceE_1, aceE_2; dihydrolipoyl dehydrogenase: lpd (A3L23_01025), pdhD (A3L23_02243), lpdC (A3L23_02724); pyruvate dehydrogenase E2 component (dihydrolipoyllysine-residue acetyltransferase): pdhC_2, dlaT.
Step 4: Enzyme N6-(dihydrolipoyl)lysine <=> Enzyme N6-(lipoyl)lysine. Enzyme N6-(dihydrolipoyl)lysine + NAD+ <=> Enzyme N6-(lipoyl)lysine + NADH + H+ (R07618, EC 1.8.1.4). Catalysed by dihydrolipoyl dehydrogenase: lpd, pdhD, lpdC.

Lipoic acid biosynthesis, plants and bacteria, octanoyl-ACP => dihydrolipoyl-E2/H (module M00881, complete in this genome):
Step 1: Octanoyl-[acp] => [Lipoyl-carrier protein E2]-N6-octanoyl-L-lysine. Octanoyl-[acp] + Lipoyl-carrier protein E2 <=> [Lipoyl-carrier protein E2]-N6-octanoyl-L-lysine + Acyl-carrier protein (R12427, EC 2.3.1.181). Catalysed by lipoyl(octanoyl) transferase: lipB (A3L23_03886).
Step 2: [Lipoyl-carrier protein E2]-N6-octanoyl-L-lysine => Enzyme N6-(dihydrolipoyl)lysine. [Lipoyl-carrier protein E2]-N6-octanoyl-L-lysine + [Fe-S] cluster scaffold protein carrying a [4Fe-4S]2+ cluster + 2 S-Adenosyl-L-methionine + 2 Reduced [2Fe-2S] ferredoxin + 8 H+ <=> Enzyme N6-(dihydrolipoyl)lysine + [Fe-S] cluster scaffold protein + 2 Hydrogen sulfide + 4 Fe2+ + 2 L-Methionine + 2 5'-Deoxyadenosine + 2 Oxidized [2Fe-2S] ferredoxin (R12423, EC 2.8.1.8). Catalysed by lipoyl synthase: lipA_2 (A3L23_03885).
Step 3: From the substrate of step 1: Octanoyl-[acp] => [Glycine cleavage system H]-N6-octanoyl-L-lysine. Octanoyl-[acp] + Glycine cleavage system H <=> [Glycine cleavage system H]-N6-octanoyl-L-lysine + Acyl-carrier protein (R12428, EC 2.3.1.181). Catalysed by lipoyl(octanoyl) transferase: lipB.
Step 4: [Glycine cleavage system H]-N6-octanoyl-L-lysine => Dihydrolipoylprotein. [Glycine cleavage system H]-N6-octanoyl-L-lysine + [Fe-S] cluster scaffold protein carrying a [4Fe-4S]2+ cluster + 2 S-Adenosyl-L-methionine + 2 Reduced [2Fe-2S] ferredoxin + 8 H+ <=> Dihydrolipoylprotein + [Fe-S] cluster scaffold protein + 2 Hydrogen sulfide + 4 Fe2+ + 2 L-Methionine + 2 5'-Deoxyadenosine + 2 Oxidized [2Fe-2S] ferredoxin (R12424, EC 2.8.1.8). Catalysed by lipoyl synthase: lipA_2.

Glycine cleavage system (module M00621, complete in this genome):
Step 1: Glycine + Lipoylprotein <=> [Protein]-S8-aminomethyldihydrolipoyllysine + CO2 (R03425, EC 1.4.4.2). Catalysed by glycine cleavage system P protein (glycine dehydrogenase): gcvP (A3L23_04177).
Step 2: [Protein]-S8-aminomethyldihydrolipoyllysine + Tetrahydrofolate <=> Dihydrolipoylprotein + 5,10-Methylenetetrahydrofolate + Ammonia (R04125, EC 2.1.2.10). Catalysed by glycine cleavage system T protein (aminomethyltransferase): gcvT_2 (A3L23_03891).
Step 3: Dihydrolipoylprotein <=> Lipoylprotein. Dihydrolipoylprotein + NAD+ <=> Lipoylprotein + NADH + H+ (R03815, EC 1.8.1.4). Catalysed by dihydrolipoyl dehydrogenase: lpd, pdhD, lpdC.
Step 4: From the substrate of step 2: Glycine + Tetrahydrofolate => Ammonia + 5,10-Methylenetetrahydrofolate. Glycine + Tetrahydrofolate + NAD+ <=> 5,10-Methylenetetrahydrofolate + Ammonia + CO2 + NADH + H+ (R01221, EC 1.4.1.27). Catalysed by glycine cleavage system P protein (glycine dehydrogenase): gcvP; dihydrolipoyl dehydrogenase: lpd, pdhD, lpdC; glycine cleavage system T protein (aminomethyltransferase): gcvT_2; glycine cleavage system H protein: gcvH_1 (A3L23_02138), gcvH_2 (A3L23_04172).

Further reactions:
Links Enzyme N6-(dihydrolipoyl)lysine + 2-Methylpropanoyl-CoA and [Dihydrolipoyllysine-residue (2-methylpropanoyl)transferase] S-(2-methylpropanoyl)dihydrolipoyllysine. 2-Methylpropanoyl-CoA + Enzyme N6-(dihydrolipoyl)lysine <=> CoA + [Dihydrolipoyllysine-residue (2-methylpropanoyl)transferase] S-(2-methylpropanoyl)dihydrolipoyllysine (R02662, EC 2.3.1.168). Catalysed by 2-oxoisovalerate dehydrogenase E2 component (dihydrolipoyl transacylase): pdhC_1 (A3L23_00325), bkdC (A3L23_02244).
Links Enzyme N6-(dihydrolipoyl)lysine + (S)-2-Methylbutanoyl-CoA and [Dihydrolipoyllysine-residue (2-methylpropanoyl)transferase] S-(2-methylbutanoyl)dihydrolipoyllysine. (S)-2-Methylbutanoyl-CoA + Enzyme N6-(dihydrolipoyl)lysine <=> CoA + [Dihydrolipoyllysine-residue (2-methylpropanoyl)transferase] S-(2-methylbutanoyl)dihydrolipoyllysine (R03174, EC 2.3.1.168). Catalysed by 2-oxoisovalerate dehydrogenase E2 component (dihydrolipoyl transacylase): pdhC_1, bkdC.
Links Enzyme N6-(dihydrolipoyl)lysine + 3-Methylbutanoyl-CoA and [Dihydrolipoyllysine-residue (2-methylpropanoyl)transferase] S-(3-methylbutanoyl)dihydrolipoyllysine. 3-Methylbutanoyl-CoA + Enzyme N6-(dihydrolipoyl)lysine <=> CoA + [Dihydrolipoyllysine-residue (2-methylpropanoyl)transferase] S-(3-methylbutanoyl)dihydrolipoyllysine (R04097, EC 2.3.1.168). Catalysed by 2-oxoisovalerate dehydrogenase E2 component (dihydrolipoyl transacylase): pdhC_1, bkdC.
2-Oxoglutarate + Thiamin diphosphate => 3-Carboxy-1-hydroxypropyl-ThPP. 2-Oxoglutarate + Thiamin diphosphate <=> 3-Carboxy-1-hydroxypropyl-ThPP + CO2 (R00621, EC 1.2.4.2). Catalysed by multifunctional 2-oxoglutarate metabolism enzyme: kgd (A3L23_03146).
3-Carboxy-1-hydroxypropyl-ThPP + Enzyme N6-(lipoyl)lysine <=> [Dihydrolipoyllysine-residue succinyltransferase] S-succinyldihydrolipoyllysine + Thiamin diphosphate (R03316, EC 1.2.4.2). Catalysed by multifunctional 2-oxoglutarate metabolism enzyme: kgd.
Links Thiamin diphosphate + 3-Methyl-2-oxobutanoic acid and 2-Methyl-1-hydroxypropyl-ThPP. 3-Methyl-2-oxobutanoic acid + Thiamin diphosphate <=> 2-Methyl-1-hydroxypropyl-ThPP + CO2 (R07599, EC 1.2.4.4). Catalysed by 2-oxoisovalerate dehydrogenase E1 component subunit alpha: bkdA_1 (A3L23_00327), bkdA_2 (A3L23_02246); 2-oxoisovalerate dehydrogenase E1 component subunit beta: bkdB_1 (A3L23_00326), bkdB_2 (A3L23_02245).
Links 2-Methyl-1-hydroxypropyl-ThPP + Enzyme N6-(lipoyl)lysine and Thiamin diphosphate + [Dihydrolipoyllysine-residue (2-methylpropanoyl)transferase] S-(2-methylpropanoyl)dihydrolipoyllysine. 2-Methyl-1-hydroxypropyl-ThPP + Enzyme N6-(lipoyl)lysine <=> [Dihydrolipoyllysine-residue (2-methylpropanoyl)transferase] S-(2-methylpropanoyl)dihydrolipoyllysine + Thiamin diphosphate (R07600, EC 1.2.4.4). Catalysed by 2-oxoisovalerate dehydrogenase E1 component subunit alpha: bkdA_1, bkdA_2; 2-oxoisovalerate dehydrogenase E1 component subunit beta: bkdB_1, bkdB_2.
Links Thiamin diphosphate + 4-Methyl-2-oxopentanoate and 3-Methyl-1-hydroxybutyl-ThPP. 4-Methyl-2-oxopentanoate + Thiamin diphosphate <=> 3-Methyl-1-hydroxybutyl-ThPP + CO2 (R07601, EC 1.2.4.4). Catalysed by 2-oxoisovalerate dehydrogenase E1 component subunit alpha: bkdA_1, bkdA_2; 2-oxoisovalerate dehydrogenase E1 component subunit beta: bkdB_1, bkdB_2.
Links 3-Methyl-1-hydroxybutyl-ThPP + Enzyme N6-(lipoyl)lysine and Thiamin diphosphate + [Dihydrolipoyllysine-residue (2-methylpropanoyl)transferase] S-(3-methylbutanoyl)dihydrolipoyllysine. 3-Methyl-1-hydroxybutyl-ThPP + Enzyme N6-(lipoyl)lysine <=> [Dihydrolipoyllysine-residue (2-methylpropanoyl)transferase] S-(3-methylbutanoyl)dihydrolipoyllysine + Thiamin diphosphate (R07602, EC 1.2.4.4). Catalysed by 2-oxoisovalerate dehydrogenase E1 component subunit alpha: bkdA_1, bkdA_2; 2-oxoisovalerate dehydrogenase E1 component subunit beta: bkdB_1, bkdB_2.
Links Thiamin diphosphate + (S)-3-Methyl-2-oxopentanoic acid and 2-Methyl-1-hydroxybutyl-ThPP. (S)-3-Methyl-2-oxopentanoic acid + Thiamin diphosphate <=> 2-Methyl-1-hydroxybutyl-ThPP + CO2 (R07603, EC 1.2.4.4). Catalysed by 2-oxoisovalerate dehydrogenase E1 component subunit alpha: bkdA_1, bkdA_2; 2-oxoisovalerate dehydrogenase E1 component subunit beta: bkdB_1, bkdB_2.
Links 2-Methyl-1-hydroxybutyl-ThPP + Enzyme N6-(lipoyl)lysine and Thiamin diphosphate + [Dihydrolipoyllysine-residue (2-methylpropanoyl)transferase] S-(2-methylbutanoyl)dihydrolipoyllysine. 2-Methyl-1-hydroxybutyl-ThPP + Enzyme N6-(lipoyl)lysine <=> [Dihydrolipoyllysine-residue (2-methylpropanoyl)transferase] S-(2-methylbutanoyl)dihydrolipoyllysine + Thiamin diphosphate (R07604, EC 1.2.4.4). Catalysed by 2-oxoisovalerate dehydrogenase E1 component subunit alpha: bkdA_1, bkdA_2; 2-oxoisovalerate dehydrogenase E1 component subunit beta: bkdB_1, bkdB_2.
[Dihydrolipoyllysine-residue succinyltransferase] S-succinyldihydrolipoyllysine => Succinyl-CoA + Enzyme N6-(dihydrolipoyl)lysine. Succinyl-CoA + Enzyme N6-(dihydrolipoyl)lysine <=> CoA + [Dihydrolipoyllysine-residue succinyltransferase] S-succinyldihydrolipoyllysine (R02570, EC 2.3.1.61). Catalysed by multifunctional 2-oxoglutarate metabolism enzyme: kgd.

Modules complete in this genome:
Glycine cleavage system (M00621)
Pyruvate oxidation, pyruvate => acetyl-CoA (M00307)
Lipoic acid biosynthesis, plants and bacteria, octanoyl-ACP => dihydrolipoyl-E2/H (M00881)
